Malonyl-CoA biosynthesis in Massariosphaeria phaeospora

Class: Lipid metabolism. Proteins placed by automatic annotation (unreviewed entries).

Sub-pathway: malonyl-CoA from acetyl-CoA
Step 1 of 1: biotin carboxylase (EC 6.3.4.14); acetyl-CoA carboxylase (EC 6.4.1.2). Genes: BDV95DRAFT_610110 (A0A7C8M4K7)
  N(6)-biotinyl-L-lysyl-[protein] + hydrogencarbonate + ATP = N(6)-carboxybiotinyl-L-lysyl-[protein] + ADP + phosphate + H(+) [RHEA:13501]
  hydrogencarbonate + acetyl-CoA + ATP = malonyl-CoA + ADP + phosphate + H(+) [RHEA:11308]
